Malonyl-CoA biosynthesis in Nicotiana tabacum

Class: Lipid metabolism. Proteins placed by automatic annotation (unreviewed entries).

Sub-pathway: malonyl-CoA from acetyl-CoA
Step 1 of 1: biotin carboxylase (EC 6.3.4.14). Genes: ACC (H9CCH6), Q40475, LOC107802092 (A0A1S4AWE8), LOC107826689 (A0A1S4D758)
  N(6)-biotinyl-L-lysyl-[protein] + hydrogencarbonate + ATP = N(6)-carboxybiotinyl-L-lysyl-[protein] + ADP + phosphate + H(+) [RHEA:13501]
Step 1 of 1: biotin carboxylase (EC 6.3.4.14); acetyl-CoA carboxylase (EC 6.4.1.2). Genes: LOC107789614 (A0A1S3ZRG6)
  N(6)-biotinyl-L-lysyl-[protein] + hydrogencarbonate + ATP = N(6)-carboxybiotinyl-L-lysyl-[protein] + ADP + phosphate + H(+) [RHEA:13501]
  hydrogencarbonate + acetyl-CoA + ATP = malonyl-CoA + ADP + phosphate + H(+) [RHEA:11308]
Step 1 of 1: acetyl-CoA carboxytransferase (EC 2.1.3.15). Genes: accD (NitaCp032, A0A140G1S4), LOC107784825 (A0A1S3ZAL2), LOC107785788 (A0A1S3ZDU3), LOC107826042 (A0A1S4D555)
  N(6)-carboxybiotinyl-L-lysyl-[protein] + acetyl-CoA = N(6)-biotinyl-L-lysyl-[protein] + malonyl-CoA [RHEA:54728]

Not placed at a step:
Other members. Genes: LOC107789406 (A0A1S3ZQP8)
